Organism: Durio zibethinus
Source: MapMan bin assignment (PLAZA 5.0)

Chromatin condensation (12):
Duzib187G0629, Duzib147G0767, Duzib147G0272, Duzib093G2200, Duzib068G1251, Duzib106G0250, Duzib138G0684, Duzib211G0477, Duzib212G0336, Duzib133G0311, Duzib052G0651, Duzib205G1343

Chromosome segregation (24):
Duzib106G1969, Duzib192G1036, Duzib093G0558, Duzib052G1079, Duzib205G1820, Duzib177G0829, Duzib212G0718, Duzib132G0407, Duzib168G0821, Duzib151G0614, Duzib187G1475, Duzib160G0824, Duzib052G0690, Duzib150G0215, Duzib160G0042, Duzib235G0180, Duzib235G0937, Duzib205G0906, Duzib106G0893, Duzib068G0691, Duzib138G0410, Duzib147G1438, Duzib132G1183, Duzib213G0869

Metaphase to anaphase transition (26):
Duzib151G0664, Duzib114G0379, Duzib205G0865, Duzib168G1984, Duzib068G0104, Duzib235G0421, Duzib093G1733, Duzib150G0839, Duzib170G1013, Duzib187G0026, Duzib170G0793, Duzib168G0922, Duzib205G0760, Duzib106G0351, Duzib251G0421, Duzib133G1099, Duzib068G0247, Duzib160G0757, Duzib264G1010, Duzib128G0723, Duzib106G0776, Duzib106G0586, Duzib084G0805, Duzib084G0574, Duzib213G0634,
Duzib106G1593

Sister chromatid separation (50):
Duzib041G0111, Duzib041G0387, Duzib041G0677, Duzib052G0069, Duzib052G0254, Duzib052G1056, Duzib093G0196, Duzib093G0463, Duzib093G1130, Duzib093G1220, Duzib093G1964, Duzib093G2002, Duzib106G0054, Duzib106G1329, Duzib116G0370, Duzib128G0112, Duzib128G1725, Duzib132G0475, Duzib132G0978, Duzib133G0778, Duzib138G0007, Duzib138G0514, Duzib138G0788, Duzib138G1023, Duzib150G0085,
Duzib150G0742, Duzib151G0538, Duzib160G0440, Duzib160G0524, Duzib168G0790, Duzib168G1068, Duzib168G1483, Duzib170G0446, Duzib170G1043, Duzib177G1162, Duzib187G0516, Duzib187G1101, Duzib192G0010, Duzib192G0111, Duzib192G0241, Duzib205G1146, Duzib235G0542, Duzib235G1248, Duzib248G0022, Duzib248G1503, Duzib248G1619, Duzib251G0102, Duzib264G0523, Duzib268G0738, Duzib268G1570

Meiotic recombination (72):
Duzib212G0770, Duzib068G0250, Duzib138G0139, Duzib168G0477, Duzib205G1288, Duzib133G1433, Duzib093G1614, Duzib235G0895, Duzib147G1448, Duzib268G1771, Duzib084G1133, Duzib147G0877, Duzib068G0290, Duzib213G0278, Duzib133G0915, Duzib093G1066, Duzib068G0648, Duzib205G1830, Duzib205G0152, Duzib177G0087, Duzib264G0787, Duzib205G1420, Duzib168G0028, Duzib132G0704, Duzib150G1077,
Duzib147G1237, Duzib212G0488, Duzib170G0414, Duzib068G0404, Duzib251G0956, Duzib177G0979, Duzib151G0676, Duzib268G1473, Duzib264G1023, Duzib138G0290, Duzib093G0745, Duzib084G0695, Duzib205G1716, Duzib106G0743, Duzib212G0903, Duzib068G0271, Duzib212G0418, Duzib106G1994, Duzib192G0763, Duzib264G0915, Duzib128G1953, Duzib205G2063, Duzib168G1443, Duzib170G0318, Duzib170G0333,
Duzib251G0691, Duzib068G1336, Duzib138G1282, Duzib147G0120, Duzib133G1405, Duzib248G0505, Duzib138G1900, Duzib068G0666, Duzib093G1287, Duzib150G0666, Duzib235G0262, Duzib151G0179, Duzib205G0977, Duzib084G0247, Duzib138G0614, Duzib133G0025, Duzib251G0836, Duzib213G0772, Duzib213G0327, Duzib170G0704, Duzib133G0061, Duzib264G0774

MapMan bin: Cell cycle organisation > mitosis and meiosis
Identifier: 13.3
Parent bin: Cell cycle organisation
Child terms with annotated genes: Cell cycle organisation > mitosis and meiosis > chromatin condensation (12); Cell cycle organisation > mitosis and meiosis > chromosome segregation (24); Cell cycle organisation > mitosis and meiosis > metaphase to anaphase transition (26); Cell cycle organisation > mitosis and meiosis > sister chromatid separation (50); Cell cycle organisation > mitosis and meiosis > meiotic recombination (72)
